Pathway: One carbon pool by folate - Borreliella burgdorferi ZS7
KEGG pathway bbz00670
Organism: Borreliella burgdorferi ZS7 (Prokaryotes > Bacteria > Spirochaetota > Borreliella)
Derived from the reference map by orthology, which does not show that the pathway is active here.
Class: Metabolism > Metabolism of cofactors and vitamins

[C1-unit interconversion, prokaryotes (module M00140, partly present)]
1) Tetrahydrofolate <=> 5,10-Methylenetetrahydrofolate. 5,10-Methylenetetrahydrofolate + Glycine + H2O <=> Tetrahydrofolate + L-Serine (R00945, EC 2.1.2.1). Catalysed by glycine hydroxymethyltransferase: glyA (BbuZS7_0615).
2) 5,10-Methylenetetrahydrofolate <=> 5,10-Methenyltetrahydrofolate. 5,10-Methylenetetrahydrofolate + NADP+ <=> 5,10-Methenyltetrahydrofolate + NADPH (R01220, EC 1.5.1.5). Catalysed by methylenetetrahydrofolate dehydrogenase (NADP+) / methenyltetrahydrofolate cyclohydrolase: BbuZS7_0026.
3) 5,10-Methenyltetrahydrofolate <=> 10-Formyltetrahydrofolate. 5,10-Methenyltetrahydrofolate + H2O <=> 10-Formyltetrahydrofolate + H+ (R01655, EC 3.5.4.9). Catalysed by methylenetetrahydrofolate dehydrogenase (NADP+) / methenyltetrahydrofolate cyclohydrolase: BbuZS7_0026.
4) 10-Formyltetrahydrofolate <=> Tetrahydrofolate. Reaction R00943. No gene is listed for this step.

[Further reactions]
L-Methionine => S-Adenosyl-L-methionine. Orthophosphate + Diphosphate + S-Adenosyl-L-methionine <=> ATP + L-Methionine + H2O (R00177, EC 2.5.1.6). Catalysed by S-adenosylmethionine synthetase: metK (BbuZS7_0378).
5,10-Methylenetetrahydrofolate <=> Tetrahydrofolate. 5,10-Methylenetetrahydrofolate + dUMP + NADPH + H+ <=> Tetrahydrofolate + dTMP + NADP+ (R06613, EC 2.1.1.148). Catalysed by thymidylate synthase (FAD): thyX (BbuZS7_A66).
